A pathway in Equus caballus.

How the pathway is wired:
- Diet -> Tryptophan
- Tryptophan -> N-Formylkin (catalysed by IDO1, TDO2)
- N-Formylkin -> L-Kynurenine
- L-Kynurenine -> 3-HAA
- 3-HAA -> ACMS
- ACMS -> Quinolinic acid
- ACMS => AMS (catalysed by ACMSD; Rhea 16558)
- Quinolinic acid -> Nicotinic acid mononucleotide (catalysed by QPRT)
- Nicotinic acid mononucleotide -> Nicotinic acid adenine dinucleotide (catalysed by NMNAT1)
- Nicotinic acid adenine dinucleotide -> NAD (catalysed by NADSYN1)
- NAD <-> NADH
- NAD -> (SIRT1, CD38, BST1, PARP1, SIRT2, PARP4, PARP2, TNKS, TNKS2, SIRT3, SIRT4, SIRT5, SIRT6, SIRT7)
- (SIRT1, CD38, BST1, PARP1, SIRT2, PARP4, PARP2, TNKS, TNKS2, SIRT3, SIRT4, SIRT5, SIRT6, SIRT7) -> Nicotinamide
- Nicotinamide -> Nicotinamide mononucleotide (catalysed by NAMPT)
- Nicotinamide mononucleotide -> NAD (catalysed by NMNAT1)
- AMS -> [TCA cycle]
- Diet -> Nicotinic acid
- Nicotinic acid -> Nicotinic acid mononucleotide (catalysed by NAPRT)
- Diet -> Nicotinamide riboside
- Nicotinamide riboside -> Nicotinamide mononucleotide
- Diet -> Nicotinamide

Members (22): SIRT1, NADSYN1, QPRT, TDO2, IDO1, CD38, BST1, NMNAT1, ACMSD, NAMPT, NAPRT, PARP1, SIRT2, PARP4, PARP2, TNKS, TNKS2, SIRT3, SIRT4, SIRT5, SIRT6, SIRT7

Compounds: ACMS, Nicotinamide, Nicotinic acid, Tryptophan, L-Kynurenine, N-Formylkin, Nicotinic acid adenine dinucleotide, 3-HAA, Nicotinic acid mononucleotide, NADH, Nicotinamide mononucleotide, Nicotinamide riboside, AMS, Quinolinic acid, NAD

Pathway name: NAD+ biosynthetic pathways
Equus caballus pathway, WikiPathways WP3645
This pathway was inferred from Homo sapiens pathway WP3645.gpml (WP3645_r137654) with a 100.0% conversion rate.
Classified as: classic metabolic pathway; nicotinamide adenine dinucleotide biosynthesis, the salvage pathway; nicotinamide adenine dinucleotide biosynthetic pathway

NAD+ biosynthetic pathways. NAD+ levels are maintained by three independent pathways. First, the Preiss-Handler pathway uses dietary nicotinic acid and the enzyme nicotinic acid phosphoribosyltransferase (NAPRT) to generate NAMN, which is then transformed into NAAD by NAMN transferase (NMNAT). Three forms of this enzyme (NMNAT1, -2, and -3) have distinct subcellular localizations. The process is completed by the transformation of NAAD into NAD+ by NAD+ synthase (NADS). Second, the de novo synthesis pathway of NAD from tryptophan occurs through the kinurenine pathway (5). The first step in this pathway is the rate-limiting conversion of tryptophan to N-formylkinurenine (N-formylkin) by either IDO or TDO. Formylkinurenine is transformed into L-kinurenine (L-kin), 3-hydroxykinurenine, and 3-hydroxyanthranilic acid (3-HAA) and finally to ACMS. This compound can spontaneously condense and rearrange into quinolinic acid, which is transformed into NAMN, at which point it converges with the Preiss-Handler pathway. ACMS can also be decarboxylated into AMS by ACMS decarboxylase (ACMSD), leading to its oxidation into acetyl-CoA via the TCA cycle. Third, the NAD+ salvage pathway recycles the nicotinamide generated as a by-product of the enzymatic activities of NAD+-consuming enzymes: sirtuins, PARPs, and the cADPR synthases (CD38 and CD157). Initially, NAMPT recycles nicotinamide into NMN, which is then converted into NAD+ via the different NMNATs.

Proteins on this pathway have targeted assays available via the CPTAC Assay Portal.

Linked pathways: TCA cycle
Diagram labels: Preiss-Handler pathway; De novo biosynthesis pathway; Salvage pathway; NAD-consuming enzymes
References:
- Verdin E (2015) NAD+ in aging, metabolism, and neurodegeneration. Science. PMID 26785480
- Bogan KL et al. (2008) Nicotinic acid, nicotinamide, and nicotinamide riboside: a molecular evaluation of NAD+ precursor vitamins in human nutrition. Annu Rev Nutr. PMID 18429699